One subsystem of 2711221.3 (emmamglass/ProbioticsAndWomensHealth), a genome-scale metabolic model of Vibrio ziniensis: 19 reactions and 11 genes.
The model file names no subsystems; reactions are grouped by the subsystem or pathway that their identifiers have in BiGG, VMH, KEGG or MetaCyc, so a group may be only a fragment of its pathway.
Gene identifiers with a prefix, such as vfl:AL536_20395, appear to be sequence matches in KEGG and can belong to other species.

- 3-Oxododecanoyl-CoA + CoA <=> Decanoyl-CoA + Acetyl-CoA in the cytosol. 3-ketoacyl-CoA thiolase (EC 2.3.1.16), encoded by vfl:AL536_20395 or vfl:AL536_15885 or bgj:AWC36_10230.
- Acetyl-CoA + Butyryl-CoA <=> 3-Oxohexanoyl-CoA + CoA in the cytosol. Acetyl-Coa C-Acyltransferase, Putative / 3-Ketoacyl-Coa Thiolase, Putative (EC 2.3.1.16, 2.3.1.9), encoded by vfl:AL536_20395 or vfl:AL536_15885 or vtu:IX91_17095 or bgj:AWC36_10230 or pin:Ping_2401 or cama:F384_18585.
- NADH + H+ + 3-Oxohexanoyl-CoA <=> NAD + (S)-Hydroxyhexanoyl-CoA in the cytosol. 3-Hydroxyacyl-Coa Dehydrogenase (C6:0) (EC 1.1.1.211, 1.1.1.35), encoded by vfl:AL536_20400 or vfl:AL536_15880.
- (S)-Hydroxyhexanoyl-CoA <=> H2O + (2E)-Hexenoyl-CoA in the cytosol. Enoyl-Coa Hydratase (C6:0) (EC 4.2.1.-, 4.2.1.17, 4.2.1.74), encoded by vfl:AL536_20400 or vfl:AL536_15880 or dex:HWD60_13890 or mmed:Mame_00522.
- 3-Oxopalmitoyl-CoA + CoA <=> Myristoyl-CoA + Acetyl-CoA in the cytosol. 3-ketoacyl-CoA thiolase (EC 2.3.1.155, 2.3.1.16), encoded by vfl:AL536_20395 or vfl:AL536_15885 or bgj:AWC36_10230.
- Hexanoyl-CoA + Acetyl-CoA <=> 3-Oxooctanoyl-CoA + CoA in the cytosol. Acetyl-Coa C-Acyltransferase, Putative / 3-Ketoacyl-Coa Thiolase, Putative (EC 2.3.1.16), encoded by vfl:AL536_20395 or vfl:AL536_15885 or bgj:AWC36_10230.
- NADH + H+ + 3-Oxooctanoyl-CoA <=> (S)-Hydroxyoctanoyl-CoA + NAD in the cytosol. 3-Hydroxyacyl-Coa Dehydrogenase (C8:0) (EC 1.1.1.211, 1.1.1.35), encoded by vfl:AL536_20400 or vfl:AL536_15880.
- (S)-Hydroxyoctanoyl-CoA <=> H2O + (2E)-Octenoyl-CoA in the cytosol. Enoyl-Coa Hydratase (C8:0) (EC 4.2.1.17, 4.2.1.74), encoded by vfl:AL536_20400 or vfl:AL536_15880 or dex:HWD60_13890 or mmed:Mame_00522.
- 3-Oxotetradecanoyl-CoA + CoA <=> Lauroyl-CoA + Acetyl-CoA in the cytosol. 3-ketoacyl-CoA thiolase (EC 2.3.1.16), encoded by vfl:AL536_20395 or vfl:AL536_15885 or bgj:AWC36_10230.
- 3-Oxodecanoyl-CoA + CoA <=> Octanoyl-CoA + Acetyl-CoA in the cytosol. 3-ketoacyl-CoA thiolase (EC 2.3.1.16), encoded by vfl:AL536_20395 or vfl:AL536_15885 or bgj:AWC36_10230.
- (S)-Hydroxydecanoyl-CoA <=> H2O + (2E)-Decenoyl-CoA in the cytosol. Enoyl-Coa Hydratase (C10:0) (EC 4.2.1.17, 4.2.1.74), encoded by vfl:AL536_20400 or vfl:AL536_15880 or dex:HWD60_13890 or mmed:Mame_00522.
- NADH + H+ + 3-Oxododecanoyl-CoA <=> (S)-3-Hydroxydodecanoyl-CoA + NAD in the cytosol. 3-Hydroxyacyl-Coa Dehydrogenase (C12:0) (EC 1.1.1.211, 1.1.1.35), encoded by vfl:AL536_20400 or vfl:AL536_15880.
- (S)-3-Hydroxydodecanoyl-CoA <=> H2O + (2E)-Dodecenoyl-CoA in the cytosol. Enoyl-Coa Hydratase (C12:0) (EC 4.2.1.17, 4.2.1.74), encoded by vfl:AL536_20400 or vfl:AL536_15880 or dex:HWD60_13890 or mmed:Mame_00522.
- NADH + H+ + 3-Oxotetradecanoyl-CoA <=> (S)-3-Hydroxytetradecanoyl-CoA + NAD in the cytosol. 3-Hydroxyacyl-Coa Dehydrogenase (C14:0) (EC 1.1.1.211, 1.1.1.35), encoded by vfl:AL536_20400 or vfl:AL536_15880.
- (S)-3-Hydroxytetradecanoyl-CoA <=> H2O + (2E)-Tetradecenoyl-CoA in the cytosol. Enoyl-Coa Hydratase (C14:0) (EC 4.2.1.17, 4.2.1.74), encoded by vfl:AL536_20400 or vfl:AL536_15880 or dex:HWD60_13890 or mmed:Mame_00522.
- NADH + H+ + 3-Oxopalmitoyl-CoA <=> (S)-3-Hydroxyhexadecanoyl-CoA + NAD in the cytosol. 3-Hydroxyacyl-Coa Dehydrogenase (C16:0) (EC 1.1.1.211, 1.1.1.35), encoded by vfl:AL536_20400 or vfl:AL536_15880.
- (S)-3-Hydroxyhexadecanoyl-CoA <=> H2O + (2E)-Hexadecenoyl-CoA in the cytosol. Enoyl-Coa Hydratase (C16:0) (EC 4.2.1.17, 4.2.1.74), encoded by vfl:AL536_20400 or vfl:AL536_15880 or dex:HWD60_13890 or mmed:Mame_00522.
- (S)-3-Hydroxyacyl-CoA <=> trans-2-Enoyl-CoA + H2O in the cytosol. (3S)-3-Hydroxyacyl-CoA hydro-lyase (EC 4.2.1.-, 4.2.1.134, 4.2.1.17), encoded by dex:HWD60_13890.
- H2O + Palmitoyl-CoA => CoA + H+ + Palmitate in the cytosol. Palmitoyl-Coa Deacylase (EC 3.1.2.2, 3.1.2.22), encoded by mic:Mic7113_1996.

Genes: vfl:AL536_20395, vfl:AL536_15885, bgj:AWC36_10230, vtu:IX91_17095, pin:Ping_2401, cama:F384_18585, vfl:AL536_20400, vfl:AL536_15880, dex:HWD60_13890, mmed:Mame_00522, mic:Mic7113_1996

Subsystem: Fatty acid elongation